Organism: Brumimicrobium glaciale. Proteins placed by automatic annotation (unreviewed entries).

Member: 3-hydroxyacyl-CoA dehydrogenase (EC 1.1.1.35). Genes: ERX46_01340 (A0A4Q4KR19)
  a (3S)-3-hydroxyacyl-CoA + NAD(+) = a 3-oxoacyl-CoA + NADH + H(+) [RHEA:22432]

Pathway: fatty acid beta-oxidation (lipid metabolism) in Brumimicrobium glaciale.
